Glycerol degradation via glycerol kinase pathway in Ampelomyces quisqualis

Class: Polyol metabolism. Proteins placed by automatic annotation (unreviewed entries).

Other members. Genes: BDU57DRAFT_112614 (A0A6A5Q6P4)
